Fatty acid synthesis in Comamonas testosteroni CNB 2 (part 2 of 2)
Subsystem of AGORA2 Comamonas testosteroni CNB 2, a genome-scale metabolic model of Comamonas testosteroni CNB 2, version 2.01. It holds 130 reactions and 68 genes.

reaction | equation | compartment | EC | gene rule | PMID
enoyl-[acyl-carrier-protein] reductase (NADH) (n-C18:0) | H+ + NADH + trans-octadec-2-enoyl-[acyl-carrier protein] -> NAD+ + Octadecanoyl-ACP (n-C18:0ACP) | cytosol | 1.3.1.9 | g.2973.peg.1610 or g.2973.peg.147 | -
enoyl-[acyl-carrier-protein] reductase (NADH) (n-C4:0) | But-2-enoyl-[acyl-carrier protein] + H+ + NADH -> Butyryl-ACP (n-C4:0ACP) + NAD+ | cytosol | 1.3.1.9 | g.2973.peg.147 or g.2973.peg.1610 | -
3-oxoacyl-[acyl-carrier-protein] synthase (n-C6:0) | Butyryl-ACP (n-C4:0ACP) + H+ + Malonyl-[acyl-carrier protein] -> 3-Oxohexanoyl-[acyl-carrier protein] + acyl carrier protein + CO2 | cytosol | 2.3.1.41 | ((g.2973.peg.737 or g.2973.peg.2990) and g.2973.peg.947) or g.2973.peg.3050 | -
3-oxoacyl-[acyl-carrier-protein] reductase (n-C6:0) | 3-Oxohexanoyl-[acyl-carrier protein] + H+ + NADPH <-> (R)-3-Hydroxyhexanoyl-[acyl-carrier protein] + NADP+ | cytosol | 1.1.1.100 | g.2973.peg.4176 or g.2973.peg.158 or g.2973.peg.734 or g.2973.peg.4448 or g.2973.peg.2038 or g.2973.peg.4516 or g.2973.peg.1118 or g.2973.peg.5021 or g.2973.peg.2978 or g.2973.peg.258 or g.2973.peg.852 or g.2973.peg.106 or g.2973.peg.473 or g.2973.peg.2549 or g.2973.peg.889 | -
4-methyl-trans-pent-2-enoyl-ACPNAD+ oxidoreductase (A-specific) | 4-methyl-trans-pent-2-enoyl-ACP + H+ + NADH -> 4-methyl-pentanoyl-ACP + NAD+ | cytosol | 1.3.1.9 | g.2973.peg.147 or g.2973.peg.1610 | -
4-methyl-pentanoyl-ACPmalonyl-[acyl-carrier-protein] C-acyltransferase (decarboxylating) | 4-methyl-pentanoyl-ACP + H+ + Malonyl-[acyl-carrier protein] -> 6-methyl-3-oxo-heptanoyl-ACP + acyl carrier protein + CO2 | cytosol | 2.3.1.41 | (g.2973.peg.737 or g.2973.peg.2990) and g.2973.peg.947 | -
6-methyl-3-oxo-heptanoyl-ACPNADP+ oxidoreductase | 6-methyl-3-oxo-heptanoyl-ACP + H+ + NADPH <-> 6-methyl-3-hydroxy-heptanoyl-ACP + NADP+ | cytosol | 1.1.1.100 | g.2973.peg.889 or g.2973.peg.2549 or g.2973.peg.473 or g.2973.peg.258 or g.2973.peg.106 or g.2973.peg.2978 or g.2973.peg.852 or g.2973.peg.1118 or g.2973.peg.5021 or g.2973.peg.4516 or g.2973.peg.734 or g.2973.peg.2038 or g.2973.peg.4448 or g.2973.peg.4176 or g.2973.peg.158 | -
enoyl-[acyl-carrier-protein] reductase (NADH) (n-C6:0) | H+ + NADH + trans-Hex-2-enoyl-[acyl-carrier protein] -> Hexanoyl-ACP (n-C6:0ACP) + NAD+ | cytosol | 1.3.1.9 | g.2973.peg.147 or g.2973.peg.1610 | -
3-oxoacyl-[acyl-carrier-protein] synthase (n-C8:0) | H+ + Hexanoyl-ACP (n-C6:0ACP) + Malonyl-[acyl-carrier protein] -> 3-Oxooctanoyl-[acyl-carrier protein] + acyl carrier protein + CO2 | cytosol | 2.3.1.41 | ((g.2973.peg.737 or g.2973.peg.2990) and g.2973.peg.947) or g.2973.peg.3050 | -
3-oxoacyl-[acyl-carrier-protein] reductase (n-C8:0) | 3-Oxooctanoyl-[acyl-carrier protein] + H+ + NADPH <-> (R)-3-Hydroxyoctanoyl-[acyl-carrier protein] + NADP+ | cytosol | 1.1.1.100 | g.2973.peg.158 or g.2973.peg.4176 or g.2973.peg.4448 or g.2973.peg.2038 or g.2973.peg.734 or g.2973.peg.4516 or g.2973.peg.1118 or g.2973.peg.5021 or g.2973.peg.852 or g.2973.peg.258 or g.2973.peg.2978 or g.2973.peg.106 or g.2973.peg.473 or g.2973.peg.889 or g.2973.peg.2549 | -
6-methyl-trans-hept-2-enoyl-ACPNAD+ oxidoreductase (A-specific) | 6-methyl-trans-hept-2-enoyl-ACP + H+ + NADH -> 6-methyl-heptanoyl-ACP + NAD+ | cytosol | 1.3.1.9 | g.2973.peg.1610 or g.2973.peg.147 | -
6-methyl-heptanoyl-ACPmalonyl-[acyl-carrier-protein] C-acyltransferase (decarboxylating) | 6-methyl-heptanoyl-ACP + H+ + Malonyl-[acyl-carrier protein] -> 8-methyl-3-oxo-nonanoyl-ACP + acyl carrier protein + CO2 | cytosol | 2.3.1.41 | g.2973.peg.947 and (g.2973.peg.737 or g.2973.peg.2990) | -
8-methyl-3-oxo-nonanoyl-ACPNADP+ oxidoreductase | 8-methyl-3-oxo-nonanoyl-ACP + H+ + NADPH <-> 8-methyl-3-hydroxy-nonanoyl-ACP + NADP+ | cytosol | 1.1.1.100 | g.2973.peg.4176 or g.2973.peg.158 or g.2973.peg.4516 or g.2973.peg.734 or g.2973.peg.4448 or g.2973.peg.2038 or g.2973.peg.2978 or g.2973.peg.258 or g.2973.peg.852 or g.2973.peg.106 or g.2973.peg.5021 or g.2973.peg.1118 or g.2973.peg.889 or g.2973.peg.2549 or g.2973.peg.473 | -
enoyl-[acyl-carrier-protein] reductase (NADH) (n-C8:0) | H+ + NADH + trans-Oct-2-enoyl-[acyl-carrier protein] -> NAD+ + Octanoyl-ACP (n-C8:0ACP) | cytosol | 1.3.1.9 | g.2973.peg.1610 or g.2973.peg.147 | -
3-oxoacyl-[acyl-carrier-protein] synthase (n-C10:0) | H+ + Malonyl-[acyl-carrier protein] + Octanoyl-ACP (n-C8:0ACP) -> 3-Oxodecanoyl-[acyl-carrier protein] + acyl carrier protein + CO2 | cytosol | 2.3.1.41 | (g.2973.peg.947 and (g.2973.peg.737 or g.2973.peg.2990)) or g.2973.peg.3050 | -
3-oxoacyl-[acyl-carrier-protein] reductase (n-C10:0) | 3-Oxodecanoyl-[acyl-carrier protein] + H+ + NADPH <-> (R)-3-Hydroxydecanoyl-[acyl-carrier protein] + NADP+ | cytosol | 1.1.1.100 | g.2973.peg.4448 or g.2973.peg.2038 or g.2973.peg.734 or g.2973.peg.4516 or g.2973.peg.158 or g.2973.peg.4176 or g.2973.peg.473 or g.2973.peg.2549 or g.2973.peg.889 or g.2973.peg.1118 or g.2973.peg.5021 or g.2973.peg.852 or g.2973.peg.258 or g.2973.peg.106 or g.2973.peg.2978 | -
8-methyl-trans-non-2-enoyl-ACPNAD+ oxidoreductase (A-specific) | 8-methyl-trans-non-2-enoyl-ACP + H+ + NADH -> 8-methyl-nonanoyl-ACP + NAD+ | cytosol | 1.3.1.9 | g.2973.peg.147 or g.2973.peg.1610 | -
8-methyl-nonanoyl-ACPmalonyl-[acyl-carrier-protein] C-acyltransferase (decarboxylating) | 8-methyl-nonanoyl-ACP + H+ + Malonyl-[acyl-carrier protein] -> 10-methyl-3-oxo-undecanoyl-ACP + acyl carrier protein + CO2 | cytosol | 2.3.1.41 | g.2973.peg.947 and (g.2973.peg.2990 or g.2973.peg.737) | -
10-methyl-3-oxo-undecanoyl-ACPNADP+ oxidoreductase | 10-methyl-3-oxo-undecanoyl-ACP + H+ + NADPH <-> 10-methyl-3-hydroxy-undecanoyl-ACP + NADP+ | cytosol | 1.1.1.100 | g.2973.peg.158 or g.2973.peg.4176 or g.2973.peg.2038 or g.2973.peg.4448 or g.2973.peg.734 or g.2973.peg.4516 or g.2973.peg.5021 or g.2973.peg.1118 or g.2973.peg.258 or g.2973.peg.852 or g.2973.peg.2978 or g.2973.peg.106 or g.2973.peg.473 or g.2973.peg.2549 or g.2973.peg.889 | -
3-hydroxyacyl-CoA dehydratase (3-hydroxyisobutyryl-CoA) | 2-Methylprop-2-enoyl-CoA + H2O -> (S)-3-Hydroxyisobutyryl-CoA | cytosol | 4.2.1.17 | g.2973.peg.151 or g.2973.peg.3386 or g.2973.peg.1721 or g.2973.peg.677 or g.2973.peg.3931 or g.2973.peg.3986 or g.2973.peg.1272 or g.2973.peg.4962 or g.2973.peg.2847 or g.2973.peg.3378 or g.2973.peg.3937 or g.2973.peg.144 or g.2973.peg.2164 or g.2973.peg.3462 or g.2973.peg.877 or g.2973.peg.3364 or g.2973.peg.2916 or g.2973.peg.2090 | -
2-Methylprop-2-enoyl-CoA (2-Methylbut-2-enoyl-CoA) | 2-methylcrotonoyl-CoA(4-) + H2O <-> (2S,3S)-3-hydroxy-2-methylbutanoyl-CoA(4-) | cytosol | 4.2.1.17 | (g.2973.peg.877 or g.2973.peg.3462 or g.2973.peg.2164 or g.2973.peg.144 or g.2973.peg.2090 or g.2973.peg.2916 or g.2973.peg.3364 or g.2973.peg.2847 or g.2973.peg.4962 or g.2973.peg.1272 or g.2973.peg.3986 or g.2973.peg.3937 or g.2973.peg.3378 or g.2973.peg.1721 or g.2973.peg.3386 or g.2973.peg.3931 or g.2973.peg.677 or g.2973.peg.151) or g.2973.peg.552 | -
3-hydroxyacyl-CoA dehydrogenase (2-Methylacetoacetyl-CoA) | (2S,3S)-3-hydroxy-2-methylbutanoyl-CoA(4-) + NAD+ <-> 2-methylacetoacetyl-CoA(4-) + H+ + NADH | cytosol | 1.1.1.35 | (g.2973.peg.552 and (g.2973.peg.3378 or g.2973.peg.3386 or g.2973.peg.2164 or g.2973.peg.552 or g.2973.peg.2952 or g.2973.peg.3209)) or (g.2973.peg.3378 or g.2973.peg.2952 or g.2973.peg.3209 or g.2973.peg.2164 or g.2973.peg.3386 or g.2973.peg.552) | -
fatty-acid--CoA ligase (tetradecanoate) | ATP + CoA + tetradecanoate (n-C14:0) <-> AMP + Diphosphate + Tetradecanoyl-CoA (n-C14:0CoA) | cytosol | - | g.2973.peg.1262 or g.2973.peg.3239 or g.2973.peg.576 or g.2973.peg.908 or g.2973.peg.983 or g.2973.peg.4911 or g.2973.peg.897 or g.2973.peg.3664 or g.2973.peg.995 or g.2973.peg.1780 or g.2973.peg.4350 or g.2973.peg.2464 or g.2973.peg.3083 or g.2973.peg.1649 or g.2973.peg.2607 or g.2973.peg.412 or g.2973.peg.4373 or g.2973.peg.1762 or g.2973.peg.4626 or g.2973.peg.4206 or g.2973.peg.351 | -
C160 Fatty Acid Activation | ATP + CoA + Hexadecanoate (n-C16:0) -> AMP + Palmitoyl-CoA (n-C16:0CoA) + Diphosphate | cytosol | 6.2.1.3 | g.2973.peg.412 or g.2973.peg.4373 or g.2973.peg.2607 or g.2973.peg.351 or g.2973.peg.4206 or g.2973.peg.1762 or g.2973.peg.4626 or g.2973.peg.2464 or g.2973.peg.4350 or g.2973.peg.3083 or g.2973.peg.1649 or g.2973.peg.983 or g.2973.peg.4911 or g.2973.peg.995 or g.2973.peg.3664 or g.2973.peg.1780 or g.2973.peg.897 or g.2973.peg.1262 or g.2973.peg.3239 or g.2973.peg.576 or g.2973.peg.908 | -
Fatty-Acid- Coenzyme A Ligase (Hexadecenoate) | ATP + CoA + Hexadecenoate (n-C16:1) <-> AMP + Hexadecenoyl-CoA (n-C16:1CoA) + Diphosphate | cytosol | - | g.2973.peg.3083 or g.2973.peg.1649 or g.2973.peg.4350 or g.2973.peg.2464 or g.2973.peg.1762 or g.2973.peg.4626 or g.2973.peg.351 or g.2973.peg.4206 or g.2973.peg.2607 or g.2973.peg.412 or g.2973.peg.4373 or g.2973.peg.908 or g.2973.peg.1262 or g.2973.peg.3239 or g.2973.peg.576 or g.2973.peg.897 or g.2973.peg.995 or g.2973.peg.1780 or g.2973.peg.3664 or g.2973.peg.4911 or g.2973.peg.983 | -
C180 Fatty Acid Activation | ATP + CoA + octadecanoate (n-C18:0) -> AMP + Diphosphate + Stearoyl-CoA (n-C18:0CoA) | cytosol | 6.2.1.3 | g.2973.peg.995 or g.2973.peg.3664 or g.2973.peg.1780 or g.2973.peg.897 or g.2973.peg.4911 or g.2973.peg.983 or g.2973.peg.908 or g.2973.peg.3239 or g.2973.peg.576 or g.2973.peg.1262 or g.2973.peg.4206 or g.2973.peg.351 or g.2973.peg.4626 or g.2973.peg.1762 or g.2973.peg.4373 or g.2973.peg.412 or g.2973.peg.2607 or g.2973.peg.1649 or g.2973.peg.3083 or g.2973.peg.2464 or g.2973.peg.4350 | -
C181 Fatty Acid Activation | ATP + CoA + octadecenoate (n-C18:1) -> AMP + Octadecenoyl-CoA (n-C18:1CoA) + Diphosphate | cytosol | 6.2.1.3 | g.2973.peg.1780 or g.2973.peg.995 or g.2973.peg.3664 or g.2973.peg.897 or g.2973.peg.4911 or g.2973.peg.983 or g.2973.peg.908 or g.2973.peg.1262 or g.2973.peg.3239 or g.2973.peg.576 or g.2973.peg.351 or g.2973.peg.4206 or g.2973.peg.1762 or g.2973.peg.4626 or g.2973.peg.412 or g.2973.peg.4373 or g.2973.peg.2607 or g.2973.peg.3083 or g.2973.peg.1649 or g.2973.peg.2464 or g.2973.peg.4350 | -
fatty-acid--CoA ligase (ANTEISO15) | ATP + CoA + Fatty acid (Anteiso-C15:0) <-> fa4coa,Anteiso-C15:0 CoA Anteisopentadecanoyl-CoA + AMP + Diphosphate | cytosol | 6.2.1.3 | g.2973.peg.1262 or g.2973.peg.3239 or g.2973.peg.576 or g.2973.peg.908 or g.2973.peg.4911 or g.2973.peg.983 or g.2973.peg.897 or g.2973.peg.995 or g.2973.peg.3664 or g.2973.peg.1780 or g.2973.peg.4350 or g.2973.peg.2464 or g.2973.peg.3083 or g.2973.peg.1649 or g.2973.peg.2607 or g.2973.peg.412 or g.2973.peg.4373 or g.2973.peg.1762 or g.2973.peg.4626 or g.2973.peg.351 or g.2973.peg.4206 | -
fatty-acid--CoA ligase (ANTEISO17) | ATP + CoA + Fatty acid (Anteiso-C17:0) <-> fa12coa,Anteiso-C17:0 CoA Anteisoheptadecanoyl-CoA + AMP + Diphosphate | cytosol | 6.2.1.3 | g.2973.peg.3239 or g.2973.peg.576 or g.2973.peg.1262 or g.2973.peg.908 or g.2973.peg.983 or g.2973.peg.4911 or g.2973.peg.897 or g.2973.peg.3664 or g.2973.peg.995 or g.2973.peg.1780 or g.2973.peg.4350 or g.2973.peg.2464 or g.2973.peg.1649 or g.2973.peg.3083 or g.2973.peg.2607 or g.2973.peg.4373 or g.2973.peg.412 or g.2973.peg.4626 or g.2973.peg.1762 or g.2973.peg.4206 or g.2973.peg.351 | -
fatty-acid--CoA ligase (ISO14) | ATP + CoA + Fatty acid (Iso-C14:0) <-> AMP + fa1coa,Iso-C14:0 CoA Isotetradecanoyl-CoA + Diphosphate | cytosol | 6.2.1.3 | g.2973.peg.908 or g.2973.peg.3239 or g.2973.peg.576 or g.2973.peg.1262 or g.2973.peg.995 or g.2973.peg.3664 or g.2973.peg.1780 or g.2973.peg.897 or g.2973.peg.4911 or g.2973.peg.983 or g.2973.peg.1649 or g.2973.peg.3083 or g.2973.peg.2464 or g.2973.peg.4350 or g.2973.peg.351 or g.2973.peg.4206 or g.2973.peg.4626 or g.2973.peg.1762 or g.2973.peg.4373 or g.2973.peg.412 or g.2973.peg.2607 | -
fatty-acid--CoA ligase (ISO15) | ATP + CoA + Fatty acid (Iso-C15:0) <-> AMP + fa3coa,Iso-C15:0 CoA Isopentadecanoyl-CoA + Diphosphate | cytosol | 6.2.1.3 | g.2973.peg.1649 or g.2973.peg.3083 or g.2973.peg.2464 or g.2973.peg.4350 or g.2973.peg.351 or g.2973.peg.4206 or g.2973.peg.4626 or g.2973.peg.1762 or g.2973.peg.4373 or g.2973.peg.412 or g.2973.peg.2607 or g.2973.peg.908 or g.2973.peg.3239 or g.2973.peg.576 or g.2973.peg.1262 or g.2973.peg.995 or g.2973.peg.3664 or g.2973.peg.1780 or g.2973.peg.897 or g.2973.peg.983 or g.2973.peg.4911 | -
fatty-acid--CoA ligase (ISO16) | ATP + CoA + Fatty acid (iso-C16:0) <-> AMP + fa6coa,Iso-C16:0 CoA Isohexadecanoyl-CoA + Diphosphate | cytosol | 6.2.1.3 | g.2973.peg.4350 or g.2973.peg.2464 or g.2973.peg.3083 or g.2973.peg.1649 or g.2973.peg.2607 or g.2973.peg.412 or g.2973.peg.4373 or g.2973.peg.1762 or g.2973.peg.4626 or g.2973.peg.351 or g.2973.peg.4206 or g.2973.peg.1262 or g.2973.peg.3239 or g.2973.peg.576 or g.2973.peg.908 or g.2973.peg.983 or g.2973.peg.4911 or g.2973.peg.897 or g.2973.peg.3664 or g.2973.peg.995 or g.2973.peg.1780 | -
fatty-acid--CoA ligase (ISO17) | ATP + CoA + Fatty acid (Iso-C17:0) <-> AMP + fa11coa, Iso-C17:0 CoA Isoheptadecanoyl-CoA + Diphosphate | cytosol | 6.2.1.3 | g.2973.peg.4206 or g.2973.peg.351 or g.2973.peg.1762 or g.2973.peg.4626 or g.2973.peg.412 or g.2973.peg.4373 or g.2973.peg.2607 or g.2973.peg.3083 or g.2973.peg.1649 or g.2973.peg.2464 or g.2973.peg.4350 or g.2973.peg.995 or g.2973.peg.3664 or g.2973.peg.1780 or g.2973.peg.897 or g.2973.peg.4911 or g.2973.peg.983 or g.2973.peg.908 or g.2973.peg.1262 or g.2973.peg.576 or g.2973.peg.3239 | -
fatty-acid-CoA ligase (isobutyrate) | ATP + CoA + Isobutyrate, 2-Methylpropanoate -> AMP + isobutyryl-CoA(4-) + Diphosphate | cytosol | 6.2.1.3 | - | -
3-hydroxyacyl-CoA dehydrogenase (acetoacetyl-CoA) | Acetoacetyl-CoA + H+ + NADH <-> (S)-3-hydroxybutanoyl-CoA(4-) + NAD+ | cytosol | 1.1.1.35 | (g.2973.peg.552 and (g.2973.peg.2952 or g.2973.peg.3209 or g.2973.peg.3386 or g.2973.peg.2164 or g.2973.peg.552 or g.2973.peg.3378)) or (g.2973.peg.3378 or g.2973.peg.3209 or g.2973.peg.2952 or g.2973.peg.552 or g.2973.peg.3386 or g.2973.peg.2164) | -
3-hydroxyacyl-CoA dehydratase (3-hydroxybutanoyl-CoA) | (S)-3-hydroxybutanoyl-CoA(4-) <-> crotonoyl-CoA(4-) + H2O | cytosol | 4.2.1.17 | g.2973.peg.3386 or g.2973.peg.1721 or g.2973.peg.3931 or g.2973.peg.677 or g.2973.peg.151 or g.2973.peg.2164 or g.2973.peg.877 or g.2973.peg.3462 or g.2973.peg.144 or g.2973.peg.2916 or g.2973.peg.2090 or g.2973.peg.3364 or g.2973.peg.4962 or g.2973.peg.2847 or g.2973.peg.3986 or g.2973.peg.1272 or g.2973.peg.3378 or g.2973.peg.3937 | -
3-hydroxyacyl-CoA dehydrogenase (3-oxohexanoyl-CoA) | 3-Oxohexanoyl-CoA + H+ + NADH <-> (S)-3-Hydroxyhexanoyl-CoA + NAD+ | cytosol | 1.1.1.35 | (g.2973.peg.552 and (g.2973.peg.3378 or g.2973.peg.2952 or g.2973.peg.3209 or g.2973.peg.2164 or g.2973.peg.3386 or g.2973.peg.552)) or (g.2973.peg.3378 or g.2973.peg.2164 or g.2973.peg.3386 or g.2973.peg.552 or g.2973.peg.2952 or g.2973.peg.3209) | -
3-hydroxyacyl-CoA dehydrogenase (3-oxooctanoyl-CoA) | 3-Oxooctanoyl-CoA + H+ + NADH <-> (S)-3-Hydroxyoctanoyl-CoA + NAD+ | cytosol | 1.1.1.35 | ((g.2973.peg.3378 or g.2973.peg.2952 or g.2973.peg.3209 or g.2973.peg.3386 or g.2973.peg.2164 or g.2973.peg.552) and g.2973.peg.552) or (g.2973.peg.552 or g.2973.peg.3386 or g.2973.peg.2164 or g.2973.peg.3209 or g.2973.peg.2952 or g.2973.peg.3378) | -
3-hydroxyacyl-CoA dehydratase (3-hydroxyoctanoyl-CoA) | (S)-3-Hydroxyoctanoyl-CoA <-> H2O + trans-Oct-2-enoyl-CoA | cytosol | 4.2.1.17 | g.2973.peg.151 or g.2973.peg.1721 or g.2973.peg.3386 or g.2973.peg.3931 or g.2973.peg.677 or g.2973.peg.2847 or g.2973.peg.4962 or g.2973.peg.3986 or g.2973.peg.1272 or g.2973.peg.3937 or g.2973.peg.3378 or g.2973.peg.3462 or g.2973.peg.877 or g.2973.peg.2164 or g.2973.peg.144 or g.2973.peg.2090 or g.2973.peg.2916 or g.2973.peg.3364 | -
acyl-CoA dehydrogenase (octanoyl-CoA), reversed | H+ + NADH + trans-Oct-2-enoyl-CoA -> NAD+ + Octanoyl-CoA (n-C8:0CoA) | cytosol | 1.3.8.7, 1.3.8.8 | g.2973.peg.104 or g.2973.peg.1255 or g.2973.peg.2936 or g.2973.peg.4900 or g.2973.peg.242 | -
3-hydroxyacyl-CoA dehydrogenase (3-oxodecanoyl-CoA) | 3-Oxodecanoyl-CoA + H+ + NADH <-> (S)-3-Hydroxydecanoyl-CoA + NAD+ | cytosol | 1.1.1.35 | ((g.2973.peg.3378 or g.2973.peg.3209 or g.2973.peg.2952 or g.2973.peg.552 or g.2973.peg.2164 or g.2973.peg.3386) and g.2973.peg.552) or (g.2973.peg.3378 or g.2973.peg.2952 or g.2973.peg.3209 or g.2973.peg.2164 or g.2973.peg.3386 or g.2973.peg.552) | -
3-hydroxyacyl-CoA dehydratase (3-hydroxydecanoyl-CoA) | (S)-3-Hydroxydecanoyl-CoA <-> trans-Dec-2-enoyl-CoA + H2O | cytosol | 4.2.1.17 | g.2973.peg.151 or g.2973.peg.1721 or g.2973.peg.3386 or g.2973.peg.3931 or g.2973.peg.677 or g.2973.peg.2847 or g.2973.peg.4962 or g.2973.peg.3986 or g.2973.peg.1272 or g.2973.peg.3937 or g.2973.peg.3378 or g.2973.peg.877 or g.2973.peg.3462 or g.2973.peg.2164 or g.2973.peg.144 or g.2973.peg.2090 or g.2973.peg.2916 or g.2973.peg.3364 | -
acyl-CoA dehydrogenase (decanoyl-CoA), reversed | trans-Dec-2-enoyl-CoA + H+ + NADH -> Decanoyl-CoA (n-C10:0CoA) + NAD+ | cytosol | 1.3.8.7, 1.3.8.8 | g.2973.peg.4900 or g.2973.peg.242 or g.2973.peg.1255 or g.2973.peg.104 or g.2973.peg.2936 | -
3-hydroxyacyl-CoA dehydrogenase (3-oxododecanoyl-CoA) | 3-Oxododecanoyl-CoA + H+ + NADH <-> (S)-3-Hydroxydodecanoyl-CoA + NAD+ | cytosol | 1.1.1.35 | (g.2973.peg.552 and (g.2973.peg.3209 or g.2973.peg.2952 or g.2973.peg.552 or g.2973.peg.3386 or g.2973.peg.2164 or g.2973.peg.3378)) or (g.2973.peg.2164 or g.2973.peg.3386 or g.2973.peg.552 or g.2973.peg.2952 or g.2973.peg.3209 or g.2973.peg.3378) | -
3-hydroxyacyl-CoA dehydratase (3-hydroxydodecanoyl-CoA) | (S)-3-Hydroxydodecanoyl-CoA <-> trans-Dodec-2-enoyl-CoA + H2O | cytosol | 4.2.1.17 | g.2973.peg.677 or g.2973.peg.3931 or g.2973.peg.3386 or g.2973.peg.1721 or g.2973.peg.151 or g.2973.peg.3364 or g.2973.peg.2916 or g.2973.peg.2090 or g.2973.peg.144 or g.2973.peg.2164 or g.2973.peg.877 or g.2973.peg.3462 or g.2973.peg.3378 or g.2973.peg.3937 or g.2973.peg.3986 or g.2973.peg.1272 or g.2973.peg.4962 or g.2973.peg.2847 | -
acyl-CoA dehydrogenase (dodecanoyl-CoA), reversed | trans-Dodec-2-enoyl-CoA + H+ + NADH -> Dodecanoyl-CoA (n-C12:0CoA) + NAD+ | cytosol | 1.3.8.7, 1.3.8.8 | g.2973.peg.104 or g.2973.peg.1255 or g.2973.peg.2936 or g.2973.peg.242 or g.2973.peg.4900 | -
3-hydroxyacyl-CoA dehydrogenase (3-oxotetradecanoyl-CoA) | 3-Oxotetradecanoyl-CoA + H+ + NADH <-> (S)-3-Hydroxytetradecanoyl-CoA + NAD+ | cytosol | 1.1.1.35 | ((g.2973.peg.3378 or g.2973.peg.3209 or g.2973.peg.2952 or g.2973.peg.552 or g.2973.peg.3386 or g.2973.peg.2164) and g.2973.peg.552) or (g.2973.peg.3209 or g.2973.peg.2952 or g.2973.peg.552 or g.2973.peg.3386 or g.2973.peg.2164 or g.2973.peg.3378) | -
3-hydroxyacyl-CoA dehydratase (3-hydroxytetradecanoyl-CoA) | (S)-3-Hydroxytetradecanoyl-CoA <-> H2O + trans-Tetradec-2-enoyl-CoA | cytosol | 4.2.1.17 | g.2973.peg.4962 or g.2973.peg.2847 or g.2973.peg.3986 or g.2973.peg.1272 or g.2973.peg.3378 or g.2973.peg.3937 or g.2973.peg.2164 or g.2973.peg.3462 or g.2973.peg.877 or g.2973.peg.144 or g.2973.peg.2916 or g.2973.peg.2090 or g.2973.peg.3364 or g.2973.peg.151 or g.2973.peg.3386 or g.2973.peg.1721 or g.2973.peg.3931 or g.2973.peg.677 | -
acyl-CoA dehydrogenase (tetradecanoyl-CoA), reversed | H+ + NADH + trans-Tetradec-2-enoyl-CoA -> NAD+ + Tetradecanoyl-CoA (n-C14:0CoA) | cytosol | 1.3.8.7, 1.3.8.8 | g.2973.peg.4900 or g.2973.peg.242 or g.2973.peg.2936 or g.2973.peg.1255 or g.2973.peg.104 | -
3-hydroxyacyl-CoA dehydrogenase (3-oxohexadecanoyl-CoA) | 3-oxopalmitoyl-CoA(4-) + H+ + NADH <-> (S)-3-Hydroxyhexadecanoyl-CoA + NAD+ | cytosol | 1.1.1.35 | ((g.2973.peg.3378 or g.2973.peg.3386 or g.2973.peg.2164 or g.2973.peg.552 or g.2973.peg.2952 or g.2973.peg.3209) and g.2973.peg.552) or (g.2973.peg.552 or g.2973.peg.2164 or g.2973.peg.3386 or g.2973.peg.3209 or g.2973.peg.2952 or g.2973.peg.3378) | -
3-hydroxyacyl-CoA dehydratase (3-hydroxyhexadecanoyl-CoA) | (S)-3-Hydroxyhexadecanoyl-CoA <-> H2O + trans-Hexadec-2-enoyl-CoA | cytosol | 4.2.1.17 | g.2973.peg.3986 or g.2973.peg.1272 or g.2973.peg.2847 or g.2973.peg.4962 or g.2973.peg.3937 or g.2973.peg.3378 or g.2973.peg.144 or g.2973.peg.877 or g.2973.peg.3462 or g.2973.peg.2164 or g.2973.peg.3364 or g.2973.peg.2090 or g.2973.peg.2916 or g.2973.peg.151 or g.2973.peg.1721 or g.2973.peg.3386 or g.2973.peg.677 or g.2973.peg.3931 | -
acyl-CoA dehydrogenase (hexadecanoyl-CoA), irreversible | H+ + trans-Hexadec-2-enoyl-CoA + NADH -> NAD+ + Palmitoyl-CoA (n-C16:0CoA) | cytosol | 1.3.8.7, 1.3.8.8 | g.2973.peg.2936 or g.2973.peg.1255 or g.2973.peg.104 or g.2973.peg.242 or g.2973.peg.4900 | -
3-hydroxyadipyl-CoA dehydrogenase (NADH) | (3S)-3-Hydroxyadipyl-CoA + NAD+ -> H+ + NADH + 3-Oxoadipyl-CoA | cytosol | 1.1.1.35 | ((g.2973.peg.2952 or g.2973.peg.3209 or g.2973.peg.3386 or g.2973.peg.2164 or g.2973.peg.552 or g.2973.peg.3378) and g.2973.peg.552) or (g.2973.peg.3209 or g.2973.peg.2952 or g.2973.peg.552 or g.2973.peg.2164 or g.2973.peg.3386 or g.2973.peg.3378) | -
beta-ketoacyl-ACP synthase | Acetyl-ACP + H+ + Malonyl-[acyl-carrier protein] -> acyl carrier protein + Acetoacetyl-ACP + CO2 | cytosol | 2.3.1.41 | (g.2973.peg.947 and (g.2973.peg.2990 or g.2973.peg.737)) or g.2973.peg.3050 | -
3-oxoacyl-[acyl-carrier-protein] reductase (n-C4:0) | Acetoacetyl-ACP + H+ + NADPH <-> (3R)-3-Hydroxyacyl-[acyl-carrier protein] + NADP+ | cytosol | 1.1.1.100 | g.2973.peg.4176 or g.2973.peg.158 or g.2973.peg.734 or g.2973.peg.2038 or g.2973.peg.4448 or g.2973.peg.4516 or g.2973.peg.1118 or g.2973.peg.5021 or g.2973.peg.258 or g.2973.peg.106 or g.2973.peg.2978 or g.2973.peg.852 or g.2973.peg.473 or g.2973.peg.889 or g.2973.peg.2549 | -